Fatty acid biosynthesis - Bubalus kerabau (carabao)
KEGG pathway bke00061
Organism: Bubalus kerabau (carabao) (Eukaryotes > Animals > Mammals > Artiodactyla)
Derived from the reference map by orthology, which does not show that the pathway is active here.
Only part of this genome's gene assignments is listed here.
Class: Metabolism > Lipid metabolism

Fatty acid biosynthesis, elongation (module M00083, complete in this genome):
Step 1: Acetyl-[acyl-carrier protein] + Malonyl-[acyl-carrier protein] => Acetoacetyl-[acp]. Acetyl-[acyl-carrier protein] + Malonyl-[acyl-carrier protein] <=> Acetoacetyl-[acp] + CO2 + Acyl-carrier protein (R04355, EC 2.3.1.179, 2.3.1.85). Catalysed by fatty acid synthase, animal type: FASN (129648782); 3-oxoacyl-[acyl-carrier-protein] synthase II: OXSM (129642950).
Step 2: Acetoacetyl-[acp] <=> (3R)-3-Hydroxybutanoyl-[acyl-carrier protein]. (3R)-3-Hydroxybutanoyl-[acyl-carrier protein] + NADP+ <=> Acetoacetyl-[acp] + NADPH + H+ (R04533, EC 2.3.1.85, 1.1.1.-). Catalysed by fatty acid synthase, animal type: FASN; carbonyl reductase 4 / 3-oxoacyl-[acyl-carrier protein] reductase beta subunit: CBR4 (129649791).
Step 3: (3R)-3-Hydroxybutanoyl-[acyl-carrier protein] <=> But-2-enoyl-[acyl-carrier protein]. (3R)-3-Hydroxybutanoyl-[acyl-carrier protein] <=> But-2-enoyl-[acyl-carrier protein] + H2O (R04428, EC 2.3.1.85, 4.2.1.-). Catalysed by fatty acid synthase, animal type: FASN; 3-hydroxyacyl-thioester dehydratase, animal type: HTD2 (129634982).
Step 4: But-2-enoyl-[acyl-carrier protein] <=> Butyryl-[acp]. Butyryl-[acp] + NADP+ <=> But-2-enoyl-[acyl-carrier protein] + NADPH + H+ (R04430, EC 2.3.1.85, 1.3.1.-). Catalysed by fatty acid synthase, animal type: FASN; mitochondrial enoyl-[acyl-carrier protein] reductase / trans-2-enoyl-CoA reductase: MECR (129646940).
Step 5: Butyryl-[acp] + Malonyl-[acyl-carrier protein] => 3-Oxohexanoyl-[acp]. Butyryl-[acp] + Malonyl-[acyl-carrier protein] <=> 3-Oxohexanoyl-[acp] + CO2 + Acyl-carrier protein (R04952, EC 2.3.1.179, 2.3.1.85). Catalysed by fatty acid synthase, animal type: FASN; 3-oxoacyl-[acyl-carrier-protein] synthase II: OXSM.
Step 6: 3-Oxohexanoyl-[acp] <=> (3R)-3-Hydroxyhexanoyl-[acyl-carrier protein]. (3R)-3-Hydroxyhexanoyl-[acyl-carrier protein] + NADP+ <=> 3-Oxohexanoyl-[acp] + NADPH + H+ (R04953, EC 2.3.1.85, 1.1.1.-). Catalysed by fatty acid synthase, animal type: FASN; carbonyl reductase 4 / 3-oxoacyl-[acyl-carrier protein] reductase beta subunit: CBR4.
Step 7: (3R)-3-Hydroxyhexanoyl-[acyl-carrier protein] <=> trans-Hex-2-enoyl-[acp]. (3R)-3-Hydroxyhexanoyl-[acyl-carrier protein] <=> trans-Hex-2-enoyl-[acp] + H2O (R04954, EC 2.3.1.85, 4.2.1.-). Catalysed by fatty acid synthase, animal type: FASN; 3-hydroxyacyl-thioester dehydratase, animal type: HTD2.
Step 8: trans-Hex-2-enoyl-[acp] <=> Hexanoyl-[acp]. Hexanoyl-[acp] + NADP+ <=> trans-Hex-2-enoyl-[acp] + NADPH + H+ (R04956, EC 2.3.1.85, 1.3.1.-). Catalysed by fatty acid synthase, animal type: FASN; mitochondrial enoyl-[acyl-carrier protein] reductase / trans-2-enoyl-CoA reductase: MECR.
Step 9: Hexanoyl-[acp] + Malonyl-[acyl-carrier protein] => 3-Oxooctanoyl-[acp]. Hexanoyl-[acp] + Malonyl-[acyl-carrier protein] <=> 3-Oxooctanoyl-[acp] + CO2 + Acyl-carrier protein (R04957, EC 2.3.1.179, 2.3.1.85). Catalysed by fatty acid synthase, animal type: FASN; 3-oxoacyl-[acyl-carrier-protein] synthase II: OXSM.
Step 10: 3-Oxooctanoyl-[acp] <=> (3R)-3-Hydroxyoctanoyl-[acyl-carrier protein]. (3R)-3-Hydroxyoctanoyl-[acyl-carrier protein] + NADP+ <=> 3-Oxooctanoyl-[acp] + NADPH + H+ (R04536, EC 2.3.1.85, 1.1.1.-). Catalysed by fatty acid synthase, animal type: FASN; carbonyl reductase 4 / 3-oxoacyl-[acyl-carrier protein] reductase beta subunit: CBR4.
Step 11: (3R)-3-Hydroxyoctanoyl-[acyl-carrier protein] <=> trans-Oct-2-enoyl-[acp]. (3R)-3-Hydroxyoctanoyl-[acyl-carrier protein] <=> trans-Oct-2-enoyl-[acp] + H2O (R04537, EC 2.3.1.85, 4.2.1.-). Catalysed by fatty acid synthase, animal type: FASN; 3-hydroxyacyl-thioester dehydratase, animal type: HTD2.
Step 12: trans-Oct-2-enoyl-[acp] <=> Octanoyl-[acp]. Octanoyl-[acp] + NADP+ <=> trans-Oct-2-enoyl-[acp] + NADPH + H+ (R04959, EC 2.3.1.85, 1.3.1.-). Catalysed by fatty acid synthase, animal type: FASN; mitochondrial enoyl-[acyl-carrier protein] reductase / trans-2-enoyl-CoA reductase: MECR.
Step 13: Octanoyl-[acp] + Malonyl-[acyl-carrier protein] => 3-Oxodecanoyl-[acp]. Octanoyl-[acp] + Malonyl-[acyl-carrier protein] <=> 3-Oxodecanoyl-[acp] + CO2 + Acyl-carrier protein (R04960, EC 2.3.1.179, 2.3.1.85). Catalysed by fatty acid synthase, animal type: FASN; 3-oxoacyl-[acyl-carrier-protein] synthase II: OXSM.
Step 14: 3-Oxodecanoyl-[acp] <=> (3R)-3-Hydroxydecanoyl-[acyl-carrier protein]. (3R)-3-Hydroxydecanoyl-[acyl-carrier protein] + NADP+ <=> 3-Oxodecanoyl-[acp] + NADPH (R04534, EC 2.3.1.85, 1.1.1.-). Catalysed by fatty acid synthase, animal type: FASN; carbonyl reductase 4 / 3-oxoacyl-[acyl-carrier protein] reductase beta subunit: CBR4.
Step 15: (3R)-3-Hydroxydecanoyl-[acyl-carrier protein] <=> trans-Dec-2-enoyl-[acp]. (3R)-3-Hydroxydecanoyl-[acyl-carrier protein] <=> trans-Dec-2-enoyl-[acp] + H2O (R04535, EC 2.3.1.85, 4.2.1.-). Catalysed by fatty acid synthase, animal type: FASN; 3-hydroxyacyl-thioester dehydratase, animal type: HTD2.
Step 16: trans-Dec-2-enoyl-[acp] <=> Decanoyl-[acp]. Decanoyl-[acp] + NADP+ <=> trans-Dec-2-enoyl-[acp] + NADPH + H+ (R04962, EC 2.3.1.85, 1.3.1.-). Catalysed by fatty acid synthase, animal type: FASN; mitochondrial enoyl-[acyl-carrier protein] reductase / trans-2-enoyl-CoA reductase: MECR.
Step 17: Decanoyl-[acp] + Malonyl-[acyl-carrier protein] => 3-Oxododecanoyl-[acp]. Decanoyl-[acp] + Malonyl-[acyl-carrier protein] <=> 3-Oxododecanoyl-[acp] + CO2 + Acyl-carrier protein (R04963, EC 2.3.1.179, 2.3.1.85). Catalysed by fatty acid synthase, animal type: FASN; 3-oxoacyl-[acyl-carrier-protein] synthase II: OXSM.
Step 18: 3-Oxododecanoyl-[acp] <=> (3R)-3-Hydroxydodecanoyl-[acyl-carrier protein]. (3R)-3-Hydroxydodecanoyl-[acyl-carrier protein] + NADP+ <=> 3-Oxododecanoyl-[acp] + NADPH + H+ (R04964, EC 2.3.1.85, 1.1.1.-). Catalysed by fatty acid synthase, animal type: FASN; carbonyl reductase 4 / 3-oxoacyl-[acyl-carrier protein] reductase beta subunit: CBR4.
Step 19: (3R)-3-Hydroxydodecanoyl-[acyl-carrier protein] <=> trans-Dodec-2-enoyl-[acp]. (3R)-3-Hydroxydodecanoyl-[acyl-carrier protein] <=> trans-Dodec-2-enoyl-[acp] + H2O (R04965, EC 2.3.1.85, 4.2.1.-). Catalysed by fatty acid synthase, animal type: FASN; 3-hydroxyacyl-thioester dehydratase, animal type: HTD2.
Step 20: trans-Dodec-2-enoyl-[acp] <=> Dodecanoyl-[acyl-carrier protein]. Dodecanoyl-[acyl-carrier protein] + NADP+ <=> trans-Dodec-2-enoyl-[acp] + NADPH + H+ (R04725, EC 2.3.1.85, 1.3.1.-). Catalysed by fatty acid synthase, animal type: FASN; mitochondrial enoyl-[acyl-carrier protein] reductase / trans-2-enoyl-CoA reductase: MECR.
Step 21: Dodecanoyl-[acyl-carrier protein] + Malonyl-[acyl-carrier protein] => 3-Oxotetradecanoyl-[acp]. Dodecanoyl-[acyl-carrier protein] + Malonyl-[acyl-carrier protein] <=> 3-Oxotetradecanoyl-[acp] + CO2 + Acyl-carrier protein (R04726, EC 2.3.1.179, 2.3.1.85). Catalysed by fatty acid synthase, animal type: FASN; 3-oxoacyl-[acyl-carrier-protein] synthase II: OXSM.
Step 22: 3-Oxotetradecanoyl-[acp] <=> (3R)-3-Hydroxytetradecanoyl-[acyl-carrier protein]. (3R)-3-Hydroxytetradecanoyl-[acyl-carrier protein] + NADP+ <=> 3-Oxotetradecanoyl-[acp] + NADPH + H+ (R04566, EC 2.3.1.85, 1.1.1.-). Catalysed by fatty acid synthase, animal type: FASN; carbonyl reductase 4 / 3-oxoacyl-[acyl-carrier protein] reductase beta subunit: CBR4.
Step 23: (3R)-3-Hydroxytetradecanoyl-[acyl-carrier protein] <=> trans-Tetradec-2-enoyl-[acp]. (3R)-3-Hydroxytetradecanoyl-[acyl-carrier protein] <=> trans-Tetradec-2-enoyl-[acp] + H2O (R04568, EC 2.3.1.85, 4.2.1.-). Catalysed by fatty acid synthase, animal type: FASN; 3-hydroxyacyl-thioester dehydratase, animal type: HTD2.
Step 24: trans-Tetradec-2-enoyl-[acp] <=> Tetradecanoyl-[acp]. Tetradecanoyl-[acp] + NADP+ <=> trans-Tetradec-2-enoyl-[acp] + NADPH + H+ (R04967, EC 2.3.1.85, 1.3.1.-). Catalysed by fatty acid synthase, animal type: FASN; mitochondrial enoyl-[acyl-carrier protein] reductase / trans-2-enoyl-CoA reductase: MECR.
Step 25: Tetradecanoyl-[acp] + Malonyl-[acyl-carrier protein] => 3-Oxohexadecanoyl-[acp]. Tetradecanoyl-[acp] + Malonyl-[acyl-carrier protein] <=> 3-Oxohexadecanoyl-[acp] + CO2 + Acyl-carrier protein (R04968, EC 2.3.1.179, 2.3.1.85). Catalysed by fatty acid synthase, animal type: FASN; 3-oxoacyl-[acyl-carrier-protein] synthase II: OXSM.
Step 26: 3-Oxohexadecanoyl-[acp] <=> (3R)-3-Hydroxypalmitoyl-[acyl-carrier protein]. (3R)-3-Hydroxypalmitoyl-[acyl-carrier protein] + NADP+ <=> 3-Oxohexadecanoyl-[acp] + NADPH + H+ (R04543, EC 2.3.1.85, 1.1.1.-). Catalysed by fatty acid synthase, animal type: FASN; carbonyl reductase 4 / 3-oxoacyl-[acyl-carrier protein] reductase beta subunit: CBR4.
Step 27: (3R)-3-Hydroxypalmitoyl-[acyl-carrier protein] <=> trans-Hexadec-2-enoyl-[acp]. (3R)-3-Hydroxypalmitoyl-[acyl-carrier protein] <=> trans-Hexadec-2-enoyl-[acp] + H2O (R04544, EC 2.3.1.85, 4.2.1.-). Catalysed by fatty acid synthase, animal type: FASN; 3-hydroxyacyl-thioester dehydratase, animal type: HTD2.
Step 28: trans-Hexadec-2-enoyl-[acp] <=> Hexadecanoyl-[acp]. Hexadecanoyl-[acp] + NADP+ <=> trans-Hexadec-2-enoyl-[acp] + NADPH + H+ (R04970, EC 2.3.1.85, 1.3.1.-). Catalysed by fatty acid synthase, animal type: FASN; mitochondrial enoyl-[acyl-carrier protein] reductase / trans-2-enoyl-CoA reductase: MECR.

Fatty acid biosynthesis, initiation (module M00082, complete in this genome):
Step 1: Acetyl-CoA <=> Malonyl-CoA. ATP + Acetyl-CoA + HCO3- <=> ADP + Orthophosphate + Malonyl-CoA (R00742, EC 6.4.1.2). Catalysed by acetyl-CoA carboxylase / biotin carboxylase 2: ACACB (129630228); acetyl-CoA carboxylase / biotin carboxylase 1: ACACA (129649669).
Step 2: Malonyl-CoA => Malonyl-[acyl-carrier protein]. Malonyl-CoA + Acyl-carrier protein <=> CoA + Malonyl-[acyl-carrier protein] (R01626, EC 2.3.1.85). Catalysed by fatty acid synthase, animal type: FASN.
Step 3: From the substrate of step 1: Acetyl-CoA => Acetyl-[acyl-carrier protein]. Acetyl-CoA + Acyl-carrier protein <=> CoA + Acetyl-[acyl-carrier protein] (R01624, EC 2.3.1.85). Catalysed by fatty acid synthase, animal type: FASN.
Step 4: Acetyl-[acyl-carrier protein] + Malonyl-[acyl-carrier protein] => Acetoacetyl-[acp]. Reaction R04355 (FASN, OXSM), as in step 1 of module M00083.

Further reactions:
  Hexadecanoic acid => Palmitoyl-CoA. ATP + Hexadecanoic acid + CoA <=> AMP + Palmitoyl-CoA + Diphosphate (R01280, EC 6.2.1.3). Catalysed by long-chain-fatty-acid---CoA ligase: ACSL6 (129628604), ACSL5 (129636609), ACSL4 (129639868), ACSL1 (129643174), ACSL3 (129646821); long-chain-fatty-acid---CoA ligase: ACSBG2 (129624800), ACSBG1 (129633708).
  Acyl-[acyl-carrier protein] + Malonyl-[acyl-carrier protein] => 3-Oxoacyl-[acyl-carrier protein]. Acyl-[acyl-carrier protein] + Malonyl-[acyl-carrier protein] <=> 3-Oxoacyl-[acyl-carrier protein] + CO2 + Acyl-carrier protein (R02768, EC 2.3.1.179). Catalysed by 3-oxoacyl-[acyl-carrier-protein] synthase II: OXSM.
  3-Oxoacyl-[acyl-carrier protein] <=> (3R)-3-Hydroxyacyl-[acyl-carrier protein]. (3R)-3-Hydroxyacyl-[acyl-carrier protein] + NADP+ <=> 3-Oxoacyl-[acyl-carrier protein] + NADPH + H+ (R02767, EC 1.1.1.-). Catalysed by carbonyl reductase 4 / 3-oxoacyl-[acyl-carrier protein] reductase beta subunit: CBR4.
  (3R)-3-Hydroxyacyl-[acyl-carrier protein] <=> trans-2,3-Dehydroacyl-[acyl-carrier protein]. (3R)-3-Hydroxyacyl-[acyl-carrier protein] <=> trans-2,3-Dehydroacyl-[acyl-carrier protein] + H2O (R10208, EC 4.2.1.-). Catalysed by 3-hydroxyacyl-thioester dehydratase, animal type: HTD2.
  trans-2,3-Dehydroacyl-[acyl-carrier protein] <=> Acyl-[acyl-carrier protein]. Acyl-[acyl-carrier protein] + NADP+ <=> trans-2,3-Dehydroacyl-[acyl-carrier protein] + NADPH + H+ (R01404, EC 1.3.1.-). Catalysed by fatty acid synthase, animal type: FASN; mitochondrial enoyl-[acyl-carrier protein] reductase / trans-2-enoyl-CoA reductase: MECR.
  Hexadecanoyl-[acp] + Malonyl-[acyl-carrier protein] => 3-Oxostearoyl-[acp]. Hexadecanoyl-[acp] + Malonyl-[acyl-carrier protein] <=> 3-Oxostearoyl-[acp] + Acyl-carrier protein + CO2 (R07762, EC 2.3.1.179). Catalysed by 3-oxoacyl-[acyl-carrier-protein] synthase II: OXSM.
  Tetradecanoyl-[acp] => Tetradecanoic acid. Tetradecanoyl-[acp] + H2O <=> Acyl-carrier protein + Tetradecanoic acid (R08159, EC 3.1.2.14). Catalysed by fatty acid synthase, animal type: FASN.
  Hexadecanoyl-[acp] => Hexadecanoic acid. Hexadecanoyl-[acp] + H2O <=> Acyl-carrier protein + Hexadecanoic acid (R01706, EC 2.3.1.85). Catalysed by fatty acid synthase, animal type: FASN.
  Malonyl-CoA + Acetyl-CoA => Long-chain fatty acid. Acetyl-CoA + n Malonyl-CoA + 2n NADPH + 2n H+ <=> Long-chain fatty acid + n CO2 + 2n NADP+ + (n+1) CoA + n H2O (R05188, EC 2.3.1.85). Catalysed by fatty acid synthase, animal type: FASN.
  Long-chain fatty acid => Long-chain acyl-CoA. ATP + Long-chain fatty acid + CoA <=> AMP + Diphosphate + Long-chain acyl-CoA (R00390, EC 6.2.1.3). Catalysed by long-chain-fatty-acid---CoA ligase: ACSL6, ACSL5, ACSL4, ACSL1, ACSL3; long-chain-fatty-acid---CoA ligase: ACSBG2, ACSBG1.
  Malonate => Malonyl-CoA. ATP + Malonate + CoA <=> AMP + Diphosphate + Malonyl-CoA (R12300, EC 6.2.1.76, 6.2.1.-). Catalysed by malonyl-CoA/methylmalonyl-CoA synthetase: ACSF3 (129631552).

Other genes on the map:
  HSD17B8 (129646058): 17beta-estradiol 17-dehydrogenase / 3alpha(17beta)-hydroxysteroid dehydrogenase (NAD+) / 3-oxoacyl-[acyl-carrier protein] reductase alpha subunit [K13370; EC 1.1.1.62, 1.1.1.239]

Modules complete in this genome:
  beta-Oxidation, acyl-CoA synthesis (M00086)
  Fatty acid biosynthesis, initiation (M00082)
  Fatty acid biosynthesis, elongation (M00083)
